A KEGG organism pathway
Organism: Shewanella piezotolerans (Prokaryotes > Bacteria > other Gammaproteobacteria > Shewanella)
The steps and any description are KEGG's general ones. This genome's genes are matched to them by orthology.

[Reactions]
- L-Leucine <=> 4-Methyl-2-oxopentanoate. L-Leucine + 2-Oxoglutarate <=> 4-Methyl-2-oxopentanoate + L-Glutamate (R01090, EC 2.6.1.42). Catalysed by branched-chain amino acid aminotransferase: swp_0335, swp_0361.
- L-Leucine <=> 4-Methyl-2-oxopentanoate. L-Leucine + H2O + NAD+ <=> 4-Methyl-2-oxopentanoate + Ammonia + NADH + H+ (R01088, EC 1.4.1.9). Catalysed by leucine dehydrogenase: swp_1857.
- L-Valine <=> 3-Methyl-2-oxobutanoic acid. L-Valine + 2-Oxoglutarate <=> 3-Methyl-2-oxobutanoic acid + L-Glutamate (R01214, EC 2.6.1.42). Catalysed by branched-chain amino acid aminotransferase: swp_0335, swp_0361.
- L-Valine <=> 3-Methyl-2-oxobutanoic acid. L-Valine + H2O + NAD+ <=> 3-Methyl-2-oxobutanoic acid + Ammonia + NADH + H+ (R01434, EC 1.4.1.9). Catalysed by leucine dehydrogenase: swp_1857.
- L-Isoleucine <=> (S)-3-Methyl-2-oxopentanoic acid. L-Isoleucine + 2-Oxoglutarate <=> (S)-3-Methyl-2-oxopentanoic acid + L-Glutamate (R02199, EC 2.6.1.42). Catalysed by branched-chain amino acid aminotransferase: swp_0335, swp_0361.

[Compounds on the reference map, across all species]
Acetyl-CoA; Thiamin diphosphate; Succinyl-CoA; Propanoyl-CoA; L-Leucine; 3-Methyl-2-oxobutanoic acid; Acetoacetate; L-Valine; 4-Methyl-2-oxopentanoate; Acetoacetyl-CoA; 2-Methyl-3-oxopropanoate; (S)-3-Hydroxy-3-methylglutaryl-CoA; L-Isoleucine; 2-Methylpropanoyl-CoA; (S)-3-Methyl-2-oxopentanoic acid; (S)-Methylmalonyl-CoA; (R)-3-Amino-2-methylpropanoate; (R)-Methylmalonyl-CoA; Methylmalonate; 3-Methylbutanoyl-CoA; 3-Methylcrotonyl-CoA; 3-Methylglutaconyl-CoA; L-3-Aminoisobutanoate; 2-Methylacetoacetyl-CoA; 2-Methylbut-2-enoyl-CoA; 2-Methylprop-2-enoyl-CoA; (2S,3S)-3-Hydroxy-2-methylbutanoyl-CoA; Branched chain fatty acid; 3-Hydroxyisovaleryl-CoA; (S)-3-Hydroxyisobutyryl-CoA; (S)-3-Hydroxyisobutyrate; (S)-Methylmalonate semialdehyde; Enzyme N6-(lipoyl)lysine; Enzyme N6-(dihydrolipoyl)lysine; 3-Methyl-1-hydroxybutyl-ThPP; [Dihydrolipoyllysine-residue (2-methylpropanoyl)transferase] S-(3-methylbutanoyl)dihydrolipoyllysine; 2-Methyl-1-hydroxypropyl-ThPP; [Dihydrolipoyllysine-residue (2-methylpropanoyl)transferase] S-(2-methylpropanoyl)dihydrolipoyllysine; 2-Methyl-1-hydroxybutyl-ThPP; [Dihydrolipoyllysine-residue (2-methylpropanoyl)transferase] S-(2-methylbutanoyl)dihydrolipoyllysine; (S)-2-Methylbutanoyl-CoA; 3-Hydroxyisovalerate

The pathway described above: Valine, leucine and isoleucine degradation - Shewanella piezotolerans
KEGG pathway swp00280
Class: Metabolism > Amino acid metabolism

[Modules complete in this genome]
- Leucine degradation, leucine => acetoacetate + acetyl-CoA (M00036)

[Related pathways]
- Citrate cycle (TCA cycle); Pyrimidine metabolism; Valine, leucine and isoleucine biosynthesis; Propanoate metabolism; Terpenoid backbone biosynthesis
